Organism: Armillaria ostoyae. Proteins placed by automatic annotation (unreviewed entries).

Sub-pathway: 3,4-dihydroxybenzoate from 3-dehydroquinate
Step 1 of 2: 3-dehydroquinate dehydratase (EC 4.2.1.10). Genes: ARMOST_06650 (A0A284R3L7)
  3-dehydroquinate = 3-dehydroshikimate + H2O [RHEA:21096]

Pathway: 3,4-dihydroxybenzoate biosynthesis (aromatic compound metabolism) in Armillaria ostoyae.
